2804917.10 (emmamglass/ProbioticsAndWomensHealth): Riboflavin metabolism
Organism: Corynebacterium pseudokroppenstedtii
11 reactions and 11 genes.
The model file names no subsystems; reactions are grouped by the subsystem or pathway that their identifiers have in BiGG, VMH, KEGG or MetaCyc, so a group may be only a fragment of its pathway.
Gene identifiers with a prefix, such as rah:Rahaq_4940, appear to be sequence matches in KEGG and can belong to other species.

1. 5-amino-6-(5-phosphoribitylamino)uracil phosphatase (rxn31834_c), EC 3.1.3.-, 3.1.3.104
   5-Amino-6--5-phosphoribitylaminouracil + H2O => 4--1-D-Ribitylamino-5-aminouracil + Phosphate  (cytosol)
   Genes: rah:Rahaq_4940 or tes:BW730_15985 or erm:EYR00_04730

2. 5-amino-6-(D-ribitylamino)uracil butanedionetransferase (rxn32021_c), EC 2.5.1.78
   4--1-D-Ribitylamino-5-aminouracil + 3-4-dihydroxy-2-butanone4-phosphate => 2 H2O + Phosphate + H+ + 6-7-Dimethyl-8--1-D-ribityllumazine  (cytosol)
   Genes: ckp:ckrop_0975

3. 6,7-Dimethyl-8-(1-D-ribityl)lumazine:6,7-dimethyl-8-(1-D-ribityl) (rxn32591_c), EC 2.5.1.9
   2 6-7-Dimethyl-8--1-D-ribityllumazine + H+ => Riboflavin + 4--1-D-Ribitylamino-5-aminouracil  (cytosol)
   Genes: ckp:ckrop_0977

4. ATP:riboflavin 5'-phosphotransferase (rxn32424_c), EC 2.7.1.26
   ATP + Riboflavin <=> ADP + FMN  (cytosol)
   Genes: sbr:SY1_23010 or ckp:ckrop_1136

5. Fmn Hydrolase (rxn38689_c), EC 3.1.3.-, 3.1.3.102, 3.1.3.2
   FMN + H2O => Riboflavin + Phosphate + H+  (cytosol)
   Genes: rah:Rahaq_4940 or erm:EYR00_04730

6. ATP:FMN adenylyltransferase (rxn33129_c), EC 2.7.7.2
   ATP + FMN => FAD + PPi  (cytosol)
   Genes: sbr:SY1_23010 or ckp:ckrop_1136

7. GTP 7,8-8,9-dihydrolase (diphosphate-forming) (rxn32287_c), EC 3.5.4.25
   3 H2O + GTP => 2,5-Diamino-6-(5'-phosphoribosylamino)-4-pyrimidineone + PPi + Formate + 3 H+  (cytosol)
   Genes: arn:CGK93_10245 or ckp:ckrop_0976

8. 2,5-Diamino-6-hydroxy-4-(5-phosphoribosylamino)-pyrimidine 2-aminohydrolase (rxn32932_c), EC 3.5.4.26
   H2O + H+ + 2,5-Diamino-6-(5'-phosphoribosylamino)-4-pyrimidineone => NH3 + 5-Amino-6--5-phosphoribosylaminouracil  (cytosol)
   Genes: ckp:ckrop_0978

9. 5-Amino-6-(5-Phosphoribitylamino)Uracil:Nadp+ 1'-Oxidoreductase (rxn33143_c), EC 1.1.1.193
   NADP + 5-Amino-6--5-phosphoribitylaminouracil <=> 5-Amino-6--5-phosphoribosylaminouracil + NADPH + H+  (cytosol)
   Genes: sco:SCO6058 or ckp:ckrop_0978

10. 3,4-Dihydroxy-2-butanone 4-phosphate synthase (rxn32814_c), EC 4.1.99.12
   D-Ribulose5-phosphate => 3-4-dihydroxy-2-butanone4-phosphate + Formate + H+  (cytosol)
   Genes: ckp:ckrop_0976

11. Hydroquinone:oxygen oxidoreductase (rxn01699_c), EC 1.14.18.1
   O2 + 2 Quinol => 2 Chinone + 2 H2O  (cytosol)

Genes: rah:Rahaq_4940, tes:BW730_15985, erm:EYR00_04730, sbr:SY1_23010, ckp:ckrop_1136, arn:CGK93_10245, ckp:ckrop_0976, sco:SCO6058, ckp:ckrop_0978, ckp:ckrop_0977, ckp:ckrop_0975